Pyridoxal 5'-phosphate salvage in Halomonas caseinilytica

Class: Cofactor metabolism. Proteins placed by automatic annotation (unreviewed entries).

Sub-pathway: pyridoxal 5'-phosphate from pyridoxine 5'-phosphate
Step 1 of 1: pyridoxal 5'-phosphate synthase (EC 1.4.3.5). Genes: pdxH (SAMN05192556_101692, A0A1M6PCG7)
  pyridoxine 5'-phosphate + O2 = pyridoxal 5'-phosphate + H2O2 [RHEA:15149]
  pyridoxamine 5'-phosphate + O2 + H2O = pyridoxal 5'-phosphate + H2O2 + NH4(+) [RHEA:15817]
